Protoporphyrin-IX biosynthesis in Aquimarina atlantica

Class: Porphyrin-containing compound metabolism. Proteins placed by automatic annotation (unreviewed entries).

Sub-pathway: 5-aminolevulinate from L-glutamyl-tRNA(Glu)
Step 1 of 2: glutamyl-tRNA reductase (EC 1.2.1.70). Genes: hemA (ATO12_23790, A0A023BRM0)
  (S)-4-amino-5-oxopentanoate + tRNA(Glu) + NADP(+) = L-glutamyl-tRNA(Glu) + NADPH + H(+) [RHEA:12344]
Step 2 of 2: glutamate-1-semialdehyde 2,1-aminomutase (EC 5.4.3.8). Genes: hemL (ATO12_17640, A0A023BUP9)
  (S)-4-amino-5-oxopentanoate = 5-aminolevulinate [RHEA:14265]

Sub-pathway: coproporphyrinogen-III from 5-aminolevulinate
Step 1 of 4: porphobilinogen synthase (EC 4.2.1.24). Genes: ATO12_23930 (A0A023BR80)
  2 5-aminolevulinate = porphobilinogen + 2 H2O + H(+) [RHEA:24064]
Step 4 of 4: uroporphyrinogen decarboxylase (EC 4.1.1.37). Genes: hemE (ATO12_23805, A0A023BR63)
  uroporphyrinogen III + 4 H(+) = coproporphyrinogen III + 4 CO2 [RHEA:19865]

Sub-pathway: protoporphyrinogen-IX from coproporphyrinogen-III (AdoMet route)
Step 1 of 1: coproporphyrinogen dehydrogenase (EC 1.3.98.3). Genes: ATO12_08450 (A0A023BXN7)
  coproporphyrinogen III + 2 S-adenosyl-L-methionine = protoporphyrinogen IX + 2 5'-deoxyadenosine + 2 L-methionine + 2 CO2 [RHEA:15425]

Sub-pathway: protoporphyrin-IX from protoporphyrinogen-IX
Step 1 of 1. Genes: ATO12_23745 (A0A023BR71)
  protoporphyrinogen IX + 3 A = protoporphyrin IX + 3 AH2 [RHEA:62000]
